GMP biosynthesis in Kandleria vitulina DSM 20405

Class: Purine metabolism. Proteins placed by automatic annotation (unreviewed entries).

Sub-pathway: GMP from XMP (L-Gln route)
Step 1 of 1: GMP synthase (glutamine-hydrolyzing) (EC 6.3.5.2). Genes: guaA (IV49_GL001573, A0A0R2HBZ1)
  XMP + L-glutamine + ATP + H2O = GMP + L-glutamate + AMP + diphosphate + 2 H(+) [RHEA:11680]
